L-isoleucine biosynthesis in Campylobacter aviculae

Class: Amino-acid biosynthesis. Proteins placed by automatic annotation (unreviewed entries).

Sub-pathway: L-isoleucine from 2-oxobutanoate
Step 4 of 4: branched-chain-amino-acid transaminase (EC 2.6.1.42). Genes: ilvE (CQA76_02570, A0A4U7BKM0)
  L-isoleucine + 2-oxoglutarate = (S)-3-methyl-2-oxopentanoate + L-glutamate [RHEA:24801]
  L-valine + 2-oxoglutarate = 3-methyl-2-oxobutanoate + L-glutamate [RHEA:24813]
  L-leucine + 2-oxoglutarate = 4-methyl-2-oxopentanoate + L-glutamate [RHEA:18321]
